1032071.3 (emmamglass/PATHGENN): Fructose and mannose metabolism
Organism: Arcobacter thermotolerans D2610
5 reactions and 6 genes.
The model file names no subsystems; reactions are grouped by the subsystem or pathway that their identifiers have in BiGG, VMH, KEGG or MetaCyc, so a group may be only a fragment of its pathway.
Gene identifiers with a prefix, such as acre:ACRYA_1568, appear to be sequence matches in KEGG and can belong to other species.

1. D-Allose-6-Phosphate Aldose-Ketose-Isomerase (rxn08113_c), EC 5.3.1.-
   D-Allose 6-phosphate <-> Allulose 6-phosphate  (cytosol)
   Genes: acre:ACRYA_1568 or pcay:FRD00_24375

2. L-Fuculose-1-Phosphate Lactaldehyde-Lyase (rxn31851_c), EC 4.1.2.17
   L-Fuculose1-phosphate <-> Glycerone-phosphate + L-Lactaldehyde  (cytosol)
   Genes: acre:ACRYA_1036

3. D-Fructose 1-phosphate D-glyceraldehyde-3-phosphate-lyase (rxn38459_c), EC 4.1.2.13
   D-fructose-1-phosphate <-> D-Glyceraldehyde + Glycerone-phosphate  (cytosol)
   Genes: acib:ACBT_1857

4. D-Mannose 6-phosphate 1,6-phosphomutase (rxn32754_c), EC 5.4.2.8
   D-Mannose1-phosphate <-> D-mannose-6-phosphate  (cytosol)
   Genes: acre:ACRYA_0787 or cthd:CDO33_07985

5. Mannose-1-Phosphate Guanylyltransferase (rxn33633_c), EC 2.7.7.13
   GTP + D-Mannose1-phosphate -> PPi + GDP-mannose  (cytosol)
   Genes: cthd:CDO33_07985